Organism: Nocardioides pocheonensis. Proteins placed by automatic annotation (unreviewed entries).

Sub-pathway: isopentenyl diphosphate from 1-deoxy-D-xylulose 5-phosphate
Step 1 of 6: 1-deoxy-D-xylulose-5-phosphate reductoisomerase (EC 1.1.1.267). Genes: dxr (EFL26_06725, A0A3N0GU00)
  2-C-methyl-D-erythritol 4-phosphate + NADP(+) = 1-deoxy-D-xylulose 5-phosphate + NADPH + H(+) [RHEA:13717]
Step 2 of 6: 2-C-methyl-D-erythritol 4-phosphate cytidylyltransferase (EC 2.7.7.60). Genes: ispD (EFL26_04225, A0A3N0GWD8)
  2-C-methyl-D-erythritol 4-phosphate + CTP + H(+) = 4-CDP-2-C-methyl-D-erythritol + diphosphate [RHEA:13429]
Step 3 of 6: 4-(cytidine 5'-diphospho)-2-C-methyl-D-erythritol kinase (EC 2.7.1.148). Genes: ispE (EFL26_21005, A0A3N0GHE0)
  4-CDP-2-C-methyl-D-erythritol + ATP = 4-CDP-2-C-methyl-D-erythritol 2-phosphate + ADP + H(+) [RHEA:18437]
Step 4 of 6: 2-C-methyl-D-erythritol 2,4-cyclodiphosphate synthase (EC 4.6.1.12). Genes: ispF (EFL26_00700, A0A3N0GZ13)
  4-CDP-2-C-methyl-D-erythritol 2-phosphate = 2-C-methyl-D-erythritol 2,4-cyclic diphosphate + CMP [RHEA:23864]
Step 5 of 6: (E)-4-hydroxy-3-methylbut-2-enyl-diphosphate synthase (flavodoxin) (EC 1.17.7.3). Genes: ispG (EFL26_06735, A0A3N0GTS2)
  (2E)-4-hydroxy-3-methylbut-2-enyl diphosphate + oxidized [flavodoxin] + H2O + 2 H(+) = 2-C-methyl-D-erythritol 2,4-cyclic diphosphate + reduced [flavodoxin] [RHEA:43604]
Step 6 of 6: 4-hydroxy-3-methylbut-2-enyl diphosphate reductase (EC 1.17.7.4). Genes: ispH (EFL26_16650, A0A3N0GKQ5)
  dimethylallyl diphosphate + 2 oxidized [2Fe-2S]-[ferredoxin] + H2O = (2E)-4-hydroxy-3-methylbut-2-enyl diphosphate + 2 reduced [2Fe-2S]-[ferredoxin] + 2 H(+) [RHEA:24825]
  isopentenyl diphosphate + 2 oxidized [2Fe-2S]-[ferredoxin] + H2O = (2E)-4-hydroxy-3-methylbut-2-enyl diphosphate + 2 reduced [2Fe-2S]-[ferredoxin] + 2 H(+) [RHEA:24488]

Pathway: isopentenyl diphosphate biosynthesis via DXP pathway (isoprenoid biosynthesis) in Nocardioides pocheonensis.
